# Carotenoid biosynthesis - Fulvia fulva
KEGG pathway ffu00906
Organism: Fulvia fulva (Eukaryotes > Fungi > Ascomycetes > Dothideomycetes)
Genes are placed on KEGG's reference pathway by orthology. The organism may not use every step.
Class: Metabolism > Metabolism of terpenoids and polyketides

Lycopene biosynthesis, geranylgeranyl-PP => lycopene (module M00097, complete in this genome)
1. Geranylgeranyl diphosphate => Prephytoene diphosphate. 2 Geranylgeranyl diphosphate <=> Diphosphate + Prephytoene diphosphate (R02065, EC 2.5.1.32). Catalysed by 15-cis-phytoene synthase / lycopene beta-cyclase: CLAFUR5_14251.
2. Prephytoene diphosphate => 15-cis-Phytoene. Prephytoene diphosphate <=> Diphosphate + 15-cis-Phytoene (R04218, EC 2.5.1.32). Catalysed by 15-cis-phytoene synthase / lycopene beta-cyclase: CLAFUR5_14251.
3. 15-cis-Phytoene => 15,9'-dicis-Phytofluene. Reaction R09653. No gene is listed for this step.
4. 15,9'-dicis-Phytofluene => 9,15,9'-tricis-zeta-Carotene. Reaction R09654. No gene is listed for this step.
5. 9,15,9'-tricis-zeta-Carotene => 9,9'-dicis-zeta-Carotene. Reaction R09655. No gene is listed for this step.
6. 9,9'-dicis-zeta-Carotene => 7,9,9'-tricis-Neurosporene. Reaction R09656. No gene is listed for this step.
7. 7,9,9'-tricis-Neurosporene => 7,9,7',9'-tetracis-Lycopene. Reaction R09658. No gene is listed for this step.
8. 7,9,7',9'-tetracis-Lycopene => Lycopene. Reaction R07512. No gene is listed for this step.
9. From the product of step 2: 15-cis-Phytoene => all-trans-Phytofluene. 15-cis-Phytoene + Acceptor <=> all-trans-Phytofluene + Reduced acceptor (R09692, EC 1.3.99.30). Catalysed by phytoene desaturase (3,4-didehydrolycopene-forming): CLAFUR5_14250.
10. all-trans-Phytofluene => all-trans-zeta-Carotene. all-trans-Phytofluene + Acceptor <=> all-trans-zeta-Carotene + Reduced acceptor (R04787, EC 1.3.99.30). Catalysed by phytoene desaturase (3,4-didehydrolycopene-forming): CLAFUR5_14250.
11. all-trans-zeta-Carotene => all-trans-Neurosporene. all-trans-zeta-Carotene + Reduced acceptor + Oxygen <=> all-trans-Neurosporene + 2 H2O + Acceptor (R04798, EC 1.3.99.30). Catalysed by phytoene desaturase (3,4-didehydrolycopene-forming): CLAFUR5_14250.
12. all-trans-Neurosporene => Lycopene. all-trans-Neurosporene + Reduced acceptor + Oxygen <=> Lycopene + Acceptor + 2 H2O (R04800, EC 1.3.99.30). Catalysed by phytoene desaturase (3,4-didehydrolycopene-forming): CLAFUR5_14250.

Neurosporaxanthin biosynthesis, fungi, lycopene => neurosporaxanthin (module M01042, complete in this genome)
1. Lycopene => 3,4-Dehydrolycopene. Lycopene + Reduced acceptor + Oxygen <=> 3,4-Dehydrolycopene + Acceptor + H2O (R07518, EC 1.3.99.30). Catalysed by phytoene desaturase (3,4-didehydrolycopene-forming): CLAFUR5_14250.
2. 3,4-Dehydrolycopene <=> Torulene (R10508, EC 5.5.1.19). Catalysed by 15-cis-phytoene synthase / lycopene beta-cyclase: CLAFUR5_14251.
3. Torulene => 4'-Apo-beta,psi-caroten-4'-al. Torulene + Oxygen <=> 4'-Apo-beta,psi-caroten-4'-al + 3-Methyl-2-butenal (R09782, EC 1.13.11.59). Catalysed by torulene dioxygenase: CLAFUR5_08592.
4. 4'-Apo-beta,psi-caroten-4'-al => Neurosporaxanthin. 4'-Apo-beta,psi-caroten-4'-al + NAD+ + H2O <=> Neurosporaxanthin + NADH + H+ (R09783, EC 1.2.1.82). Catalysed by beta-apo-4'-carotenal oxygenase: CLAFUR5_12135.

Further reactions
- Lycopene <=> gamma-Carotene (R05341, EC 5.5.1.19). Catalysed by 15-cis-phytoene synthase / lycopene beta-cyclase: CLAFUR5_14251.
- gamma-Carotene <=> beta-Carotene (R03824, EC 5.5.1.19). Catalysed by 15-cis-phytoene synthase / lycopene beta-cyclase: CLAFUR5_14251.
- Prephytoene diphosphate => 15-cis-Phytoene. Prephytoene diphosphate <=> all-trans-Phytoene + Diphosphate (R07270, EC 2.5.1.32). Catalysed by 15-cis-phytoene synthase / lycopene beta-cyclase: CLAFUR5_14251.

Modules complete in this genome
- Lycopene biosynthesis, geranylgeranyl-PP => lycopene (M00097)
- Neurosporaxanthin biosynthesis, fungi, lycopene => neurosporaxanthin (M01042)
